Organism: Apibacter muscae. Proteins placed by automatic annotation (unreviewed entries).

Sub-pathway: CoA from (R)-pantothenate
Step 1 of 5: pantothenate kinase (EC 2.7.1.33). Genes: ETU09_02015 (A0A563DHM4), coaX (ETU09_02025, A0A563DHP9)
  (R)-pantothenate + ATP = (R)-4'-phosphopantothenate + ADP + H(+) [RHEA:16373]
Step 3 of 5: phosphopantothenoylcysteine decarboxylase (EC 4.1.1.36); phosphopantothenate--cysteine ligase (CTP) (EC 6.3.2.5). Genes: coaBC (ETU09_10670, A0A563D7H6)
  N-[(R)-4-phosphopantothenoyl]-L-cysteine + H(+) = (R)-4'-phosphopantetheine + CO2 [RHEA:16793]
  (R)-4'-phosphopantothenate + L-cysteine + CTP = N-[(R)-4-phosphopantothenoyl]-L-cysteine + CMP + diphosphate + H(+) [RHEA:19397]
Step 4 of 5: pantetheine-phosphate adenylyltransferase (EC 2.7.7.3). Genes: coaD (ETU09_10100, A0A563D750)
  (R)-4'-phosphopantetheine + ATP + H(+) = 3'-dephospho-CoA + diphosphate [RHEA:19801]
Step 5 of 5: dephospho-CoA kinase (EC 2.7.1.24). Genes: coaE (ETU09_08695, A0A563D9N7)
  3'-dephospho-CoA + ATP = ADP + CoA + H(+) [RHEA:18245]

Pathway: coenzyme A biosynthesis (cofactor biosynthesis) in Apibacter muscae.
